MapMan bin: RNA processing > RNA modification > N6-threonylcarbamoylation > tRNA adenine-N6-methyltransferase
Species: Oryza sativa ssp. indica
Database: MapMan bin assignment (PLAZA 5.0)
Identifier: 16.5.2.4
Parent bin: RNA processing > RNA modification > N6-threonylcarbamoylation

Genes assigned to this bin (1):
- OsR498G0917497500.01
